Pyrococcus sp. NA2
==================

Carbohydrate-active enzymes of this genome, by CAZy family (locus or protein name [GenBank protein]).
Taxonomy ID: 342949
Lineage: cellular organisms; Archaea; Methanobacteriati; Methanobacteriota; Thermococci; Thermococcales; Thermococcaceae; Pyrococcus; unclassified Pyrococcus
Glycoside Hydrolases (GH) in 4 proteins; GlycosylTransferases (GT) in 23 proteins

GH57 (2): PNA2_1970 [AEC52883.1]; PNA2_1547 [AEC52462.1]
GH122 (1): PNA2_0733 [AEC51649.1]
GH176 (1): PNA2_1703 (fragment) [AEC52618.1]
GT2 (11): PNA2_1121 [AEC52036.1]; PNA2_0170 [AEC51088.1]; PNA2_0574 [AEC51491.1]; PNA2_0918 [AEC51833.1]; PNA2_1016 [AEC51932.1]; PNA2_1054 [AEC51970.1]; PNA2_1057 [AEC51973.1]; PNA2_1059 [AEC51975.1]; PNA2_1086 [AEC52002.1]; PNA2_0182 (probable fragment) [AEC51100.1]; PNA2_1017 (fragment) [AEC51933.1]
GT4 (6): PNA2_1022 [AEC51938.1]; PNA2_1023 [AEC51939.1]; PNA2_1063 [AEC51979.1]; PNA2_1114 [AEC52030.1]; PNA2_1115 [AEC52031.1]; PNA2_1864 [AEC52779.1]
GT5 (1): PNA2_0609 [AEC51525.1]
GT35 (1): PNA2_0098 [AEC51016.1]
GT55 (1): PNA2_1454 [AEC52369.1]
GT66 (2): PNA2_0761 [AEC51677.1]; PNA2_1113 [AEC52029.1]
GT81 (1): PNA2_0468 [AEC51385.1]